AGORA2 Bacteroides stercoris ERR1203945: genome-scale metabolic model of Bacteroides stercoris ERR1203945 (version 2.01)
AGORA2 reconstructs the metabolism of human-associated microbes: drafts from KBase/ModelSEED refined with the DEMETER pipeline (Heinken et al. 2023, PMID 36658342).

The model has 1267 reactions, 1184 metabolites and 574 genes. Metabolites by compartment: cytosol 908, extracellular space 138, periplasm 138.

Subsystems (reactions, genes):
- Transport, periplasmatic: 262, 0
- Exchange/demand reaction: 146, 99
- Glycerophospholipid metabolism: 128, 20
- Fatty acid synthesis: 92, 10
- Nucleotide interconversion: 47, 27
- Lipopolysaccharide biosynthesis: 30, 11
- Cell wall biosynthesis: 29, 14
- Folate metabolism: 25, 22
- Valine, leucine, and isoleucine metabolism: 22, 11
- Glycolysis/gluconeogenesis: 22, 26
- Starch and sucrose metabolism: 22, 14
- Vitamin B12 metabolism: 21, 11
- Pentose phosphate pathway: 20, 19
- Peptide metabolism: 18, 4
- Ubiquinone and other terpenoid-quinone biosynthesis: 18, 4
- Citric acid cycle: 16, 14
- Methionine and cysteine metabolism: 16, 17
- Glycine, serine, alanine, and threonine metabolism: 16, 17
- Arginine and proline metabolism: 15, 16
- Aminosugar metabolism: 15, 24
- NAD metabolism: 15, 12
- Pentose and glucuronate interconversions: 13, 15
- Fructose and mannose metabolism: 13, 14
- Histidine metabolism: 13, 11
- Phenylalanine metabolism: 13, 10
- Purine synthesis: 12, 11
- Vitamin B2 metabolism: 12, 11
- Pyrimidine synthesis: 12, 19
- Terpenoid backbone biosynthesis: 12, 8
- Pyruvate metabolism: 11, 11
- Vitamin B6 metabolism: 10, 7
- CoA synthesis: 10, 9
- Reactions with no subsystem: 10, 1
- Alanine and aspartate metabolism: 9, 11
- Tryptophan metabolism: 9, 7
- Pyrimidine catabolism: 9, 7
- Purine catabolism: 8, 8
- Thiamine metabolism: 7, 7
- Glutamate metabolism: 7, 9
- Propanoate metabolism: 6, 11
- Plant polysaccharide degradation: 5, 1
- Galactose metabolism: 5, 11
- Tyrosine metabolism: 5, 6
- Urea cycle: 4, 3
- Nucleotide salvage pathway: 4, 3
- Cholesterol metabolism: 4, 3
- Inositol phosphate metabolism: 4, 2
- Unassigned: 4, 6
- Fatty acid oxidation: 3, 3
- Biotin metabolism: 3, 4
- Transport, extracellular: 3, 0
- Lysine metabolism: 3, 2
- Sulfur metabolism: 3, 4
- Glutathione metabolism: 2, 4
- Butanoate metabolism: 2, 2
- Nucleotide sugar metabolism: 2, 3
- Drug metabolism: 2, 0
- Glyoxylate and dicarboxylate metabolism: 2, 3
- Oxidative phosphorylation: 2, 0
- Others: 2, 2
- ROS detoxification: 2, 3
- Aminobenzoate degradation: 1, 2
- Phosphonate and phosphinate metabolism: 1, 1
- Beta-alanine metabolism: 1, 1
- Benzoate degradation: 1, 1
- Heme synthesis: 1, 1
- tRNA Charging: 1, 1
- Tetrahydrobiopterin metabolism: 1, 2
- Miscellaneous: 1, 1
- Squalene and cholesterol synthesis: 1, 2
- Aminophosphonate metabolism: 1, 1